Cytoskeleton organisation > actin and tubulin folding > post-CCT Tubulin folding pathway > TFC tubulin folding cofactors > cofactor (TFC-C)
Anthoceros agrestis, MapMan bin assignment (PLAZA 5.0)

Identifier: 20.3.3.1.3
Parent bin: Cytoskeleton organisation > actin and tubulin folding > post-CCT Tubulin folding pathway > TFC tubulin folding cofactors

Genes assigned to this bin (1):
- AagrBONN_evm.TU.Sc2ySwM_117.1918
